Organism: Dethiobacter alkaliphilus AHT 1. Proteins placed by automatic annotation (unreviewed entries).

Sub-pathway: succinate from succinyl-CoA (ligase route)
Step 1 of 1: succinate--CoA ligase (ADP-forming) (EC 6.2.1.5); succinate--CoA ligase (GDP-forming) (EC 6.2.1.4). Genes: sucC (DealDRAFT_1827, C0GH68), sucD (DealDRAFT_1828, C0GH69)
  succinate + ATP + CoA = succinyl-CoA + ADP + phosphate [RHEA:17661]
  GTP + succinate + CoA = succinyl-CoA + GDP + phosphate [RHEA:22120]

Not placed at a step:
Other members. Genes: DealDRAFT_0039 (C0GC30), DealDRAFT_2936 (C0GKC7)

Pathway: tricarboxylic acid cycle (carbohydrate metabolism) in Dethiobacter alkaliphilus AHT 1.
